Benzoate degradation in Pyrobaculum neutrophilum (strain DSM 2338 / JCM 9278 / V24Sta)
Subsystem of Path2Models BMID000000141089, a genome-scale metabolic model of Pyrobaculum neutrophilum (strain DSM 2338 / JCM 9278 / V24Sta). It holds 3 reactions and 3 genes.
The model assigns no subsystems; reactions are grouped by the KEGG pathway of their KEGG reaction, so a group may be only a fragment of its pathway. Arrows are two-way because the pipeline did not curate directions.

1. Acetyl-CoA:acetyl-CoA C-acetyltransferase, EC 2.3.1.16, 2.3.1.9
   CoA + acetoacetyl-CoA(4-) <-> 2 acetyl-CoA(4-)  (intracellular)
   Genes: TNEU_RS01245 or TNEU_RS06845
   KEGG R00238

2. (S)-3-Hydroxybutanoyl-CoA hydro-lyase, EC 4.2.1.-, 4.2.1.116, 4.2.1.17, 4.2.1.55
   H2O + crotonoyl-CoA(4-) <-> (S)-3-hydroxybutanoyl-CoA(4-)  (intracellular)
   Genes: TNEU_RS02695
   KEGG R03026

3. (S)-3-Hydroxybutanoyl-CoA:NADP+ oxidoreductase, EC 1.1.1.157, 1.1.1.35
   H(+) + acetoacetyl-CoA(4-) + NADPH <-> (S)-3-hydroxybutanoyl-CoA(4-) + NADP(+)  (intracellular)
   Genes: TNEU_RS02695
   KEGG R01976